L-methionine biosynthesis via de novo pathway in Methanospirillum purgamenti

Class: Amino-acid biosynthesis. Proteins placed by automatic annotation (unreviewed entries).

Sub-pathway: L-homoserine from L-aspartate
Step 1 of 3: aspartate kinase (EC 2.7.2.4). Genes: KHC33_01630 (A0A8E7B3X3)
  L-aspartate + ATP = 4-phospho-L-aspartate + ADP [RHEA:23776]

Sub-pathway: O-acetyl-L-homoserine from L-homoserine
Step 1 of 1: homoserine O-acetyltransferase (EC 2.3.1.31). Genes: metXA (KHC33_15425, A0A8E7AW38)
  L-homoserine + acetyl-CoA = O-acetyl-L-homoserine + CoA [RHEA:13701]

Not placed at a step:
Other members. Genes: KHC33_16165 (A0A8E7B1N3), asd (KHC33_07305, A0A8E7B3H7)
